Target: Vps26a
Organism: Mus musculus (translated from human by orthology)
Evidence: text mining, prediction, high-throughput screens or automatic expansion of pathway diagrams; not curated as such by hand
Identifier: P40336
Protein name: Vacuolar protein sorting-associated protein 26A

Text-mined or predicted regulation:
1. E2f4 (Transcription factor E2F4) regulates transcription of Vps26a [HTRIdb, PAZAR, DoRothEA confidence D; PMID 17531812]
2. Transcription factors without a cited paper, each regulates transcription of Vps26a: Brf2 [ReMap, DoRothEA confidence D]; Ctcf, E2f1, Ets1, Fos, Tfap2c [PAZAR, DoRothEA confidence D]; Egr1, Spi1 [ENCODE-proximal, HOCOMOCO, PAZAR, DoRothEA confidence C]; Hbp1 [ARACNe-GTEx, ReMap, DoRothEA confidence C]; Mitf [HOCOMOCO, JASPAR, PAZAR, DoRothEA confidence C]; Nfe2, Usf1, Usf2 [ENCODE-proximal]